ATP sensitive Potassium channels

Organism: Sus scrofa
Source: Reactome R-SSC-1296025; GO: potassium ion transmembrane transport (GO:0071805)

Inferred computationally, by protein orthology, from the curated human pathway; names of forms and residue numbers follow that pathway's proteins.

PMID: 19787700, 18258787

Parent pathway: Inwardly rectifying K+ channels

Steps (the source gives no order):

Step 1: Activation of ATP sensitive Potassium channels in muscle cells
Inputs: K+ [cytosol]
Outputs: K+ [extracellular region]
Catalyst: ATP sensitive K+ channels-inwardly rectifying (SUR2) [plasma membrane], inward rectifier potassium channel activity
Where:
  ATP sensitive K+ channels-inwardly rectifying (SUR2) = complex of 4 ATP sensitive Potassium channels, 4 ABCC9
  ATP sensitive Potassium channels = any of KCNJ8, KCNJ11
PMID: 12200636

Step 2: Activation of ATP sensitive Potassium channels in neuroendocrine cells
Inputs: K+ [cytosol]
Outputs: K+ [extracellular region]
Catalyst: ATP sensitive K+ channels (SUR1) [plasma membrane], potassium channel activity
Inhibited by: ATP [cytosol]
Where:
  ATP sensitive K+ channels (SUR1) = complex of 4 ATP sensitive Potassium channels, 4 ABCC8
PMID: 18258787

Genes (4): ABCC8, ABCC9, KCNJ11, KCNJ8